MapMan bin: Protein homeostasis > proteolysis > metallopeptidase activities > FtsH endopeptidase activities
Species: Ananas comosus
Database: MapMan bin assignment (PLAZA 5.0)
Identifier: 19.4.5.8
Parent bin: Protein homeostasis > proteolysis > metallopeptidase activities
Child terms with annotated genes: Protein homeostasis > proteolysis > metallopeptidase activities > FtsH endopeptidase activities > FtsH mitochondrial protease complexes (6); Protein homeostasis > proteolysis > metallopeptidase activities > FtsH endopeptidase activities > FtsH plastidial protease complexes (4)

Protein homeostasis > proteolysis > metallopeptidase activities > FtsH endopeptidase activities > FtsH mitochondrial protease complexes (6):
Aco025252, Aco018573, Aco015448, Aco014171, LOC109706804, LOC109725968

Protein homeostasis > proteolysis > metallopeptidase activities > FtsH endopeptidase activities > FtsH plastidial protease complexes (4):
LOC109707531, LOC109711611, LOC109727320, LOC109727377
